One subsystem of EMBL GEMs Pelobacter acetylenicus DSM 3246, a genome-scale metabolic model of Pelobacter acetylenicus DSM 3246: 22 reactions and 6 genes.
The model file names no subsystems; reactions are grouped by the subsystem or pathway that their identifiers have in BiGG, VMH, KEGG or MetaCyc, so a group may be only a fragment of its pathway.

1. 3-methylbutanoic acid transport via diffusion (extracellular to periplasm)
   3-Methylbutanoic acid [extracellular space] <-> 3-Methylbutanoic acid [periplasm]
   Genes: WP_072286993.1 or WP_072287227.1

2. 3OXOADPt LPAREN ex RPAREN
   3-Oxoadipate [extracellular space] <-> 3-Oxoadipate [periplasm]

3. Butanol transport via diffusion (extracellular to periplasm)
   Butanol [extracellular space] <-> Butanol [periplasm]
   Genes: WP_072286993.1 or WP_072287227.1

4. Fatty acid (dodecanoate) transport via facilitated irreversible diffusion (extracellular to periplasm)
   Dodecanoate (n-C12:0) [extracellular space] -> Dodecanoate (n-C12:0) [periplasm]
   Genes: WP_072287113.1

5. Fe-enterobactin transport via ton system (extracellular)
   Fe-enterobactin [extracellular space] + H+ [periplasm] -> H+ [cytosol] + Fe-enterobactin [periplasm]

6. Guanine transport via diffusion (extracellular to periplasm)
   Guanine [extracellular space] <-> Guanine [periplasm]
   Genes: WP_072286993.1 or WP_072287227.1

7. Hexadecanoate transport via facilitated irreversible diffusion (extracellular to periplasm)
   Hexadecanoate (n-C16:0) [extracellular space] -> Hexadecanoate (n-C16:0) [periplasm]
   Genes: WP_072287113.1

8. Hexadecenoate transport via facilitated irreversible diffusion (extracellular to periplasm)
   Hexadecenoate (n-C16:1) [extracellular space] -> Hexadecenoate (n-C16:1) [periplasm]
   Genes: WP_072287113.1

9. 4-hydroxyphenylacetate transport via diffusion (extracellular to periplasm)
   4-Hydroxyphenylacetate [extracellular space] <-> 4-Hydroxyphenylacetate [periplasm]

10. Isobutyrate transport via diffusion (extracellular to periplasm)
   Isobutyrate [extracellular space] <-> Isobutyrate [periplasm]
   Genes: WP_072286993.1 or WP_072287227.1

11. Nitrogen exchange, diffusion (extra-organism to periplasm)
   Nitrogen [extracellular space] <-> Nitrogen [periplasm]
   Genes: WP_072286993.1 or WP_072287227.1

12. Octadecanoate transport via facilitated irreversible diffusion (extracellular to periplasm)
   Octadecanoate (n-C18:0) [extracellular space] -> Octadecanoate (n-C18:0) [periplasm]
   Genes: WP_072287113.1

13. Octadecenoate (n-C18:1) transport via facilitated irreversible diffusion (extracellular to periplasm)
   Octadecenoate (n-C18:1) [extracellular space] -> Octadecenoate (n-C18:1) [periplasm]
   Genes: WP_072287113.1

14. Oxalate:Formate antiporter (extracellular to periplasm)
   Oxalate [extracellular space] <-> Oxalate [periplasm]
   Genes: WP_072286993.1 or WP_072287227.1

15. Protoheme transport irreversible out via diffusion (periplasm to extracellular)
   Protoheme [periplasm] -> Protoheme [extracellular space]

16. Toluene  outer membrane porin transport
   Toluene [extracellular space] <-> Toluene [periplasm]
   Genes: WP_072286993.1 or WP_072287227.1

17. Tetradecanoate transport via facilitated irreversible diffusion (extracellular to periplasm)
   Tetradecanoate (n-C14:0) [extracellular space] -> Tetradecanoate (n-C14:0) [periplasm]
   Genes: WP_072287113.1

18. Tetradecenoate transport via facilitated irreversible diffusion (extracellular to periplasm)
   Tetradecenoate (n-C14:1) [extracellular space] -> Tetradecenoate (n-C14:1) [periplasm]
   Genes: WP_072287113.1

19. Novobiocin transport via diffusion (extracellular to periplasm)
   Novobiocin [extracellular space] <-> Novobiocin [periplasm]
   Genes: none (spontaneous)

20. Novobiocin transport via TolC system
   H+ [periplasm] + Novobiocin [periplasm] -> H+ [cytosol] + Novobiocin [extracellular space]
   Genes: WP_072286629.1 and WP_072286706.1 and WP_083558595.1

21. Rifampin transport via diffusion (extracellular to periplasm)
   Rifampin [extracellular space] <-> Rifampin [periplasm]
   Genes: none (spontaneous)

22. Rifampin transport via TolC system
   H+ [periplasm] + Rifampin [periplasm] -> H+ [cytosol] + Rifampin [extracellular space]
   Genes: WP_072286629.1 and WP_072286706.1 and WP_083558595.1

Subsystem: Transport, Outer Membrane